Pathway: Alanine, aspartate and glutamate metabolism - Staphylococcus taiwanensis
KEGG pathway stas00250
Organism: Staphylococcus taiwanensis (Prokaryotes > Bacteria > Bacilli > Staphylococcus)
Genes are placed on KEGG's reference pathway by orthology. The organism may not use every step.
Class: Metabolism > Amino acid metabolism

GABA (gamma-Aminobutyrate) shunt (module M00027, partly present):
Step 1: L-Glutamate => 4-Aminobutanoate. Reaction R00261. No gene is listed for this step.
Step 2: 4-Aminobutanoate <=> Succinate semialdehyde. 4-Aminobutanoate + 2-Oxoglutarate <=> Succinate semialdehyde + L-Glutamate (R01648, EC 2.6.1.19). Catalysed by 4-aminobutyrate aminotransferase: HYI43_02105.
Step 3: Succinate semialdehyde => Succinate. Succinate semialdehyde + NAD+ + H2O <=> Succinate + NADH + H+ (R00713, EC 1.2.1.16). Catalysed by succinate-semialdehyde dehydrogenase / glutarate-semialdehyde dehydrogenase: HYI43_00785. Alternatively: Succinate semialdehyde + NADP+ + H2O <=> Succinate + NADPH + H+ (R00714, EC 1.2.1.16, 1.2.1.79). Catalysed by succinate-semialdehyde dehydrogenase / glutarate-semialdehyde dehydrogenase: HYI43_00785.

Further reactions:
* L-Glutamate <=> Ammonia + 2-Oxoglutarate. L-Glutamate + NAD+ + H2O <=> 2-Oxoglutarate + Ammonia + NADH + H+ (R00243, EC 1.4.1.2). Catalysed by glutamate dehydrogenase: HYI43_09330.
* L-Glutamate <=> Ammonia + 2-Oxoglutarate. L-Glutamate + NADP+ + H2O <=> 2-Oxoglutarate + Ammonia + NADPH + H+ (R00248, EC 1.4.1.13). Catalysed by glutamate synthase (NADPH) large chain: gltB (HYI43_11655); glutamate synthase (NADPH) small chain: HYI43_11650.
* L-Glutamine + 2-Oxoglutarate => L-Glutamate. 2 L-Glutamate + NADP+ <=> L-Glutamine + 2-Oxoglutarate + NADPH + H+ (R00114, EC 1.4.1.13). Catalysed by glutamate synthase (NADPH) large chain: gltB; glutamate synthase (NADPH) small chain: HYI43_11650.
* L-Glutamate => L-Glutamine. ATP + L-Glutamate + Ammonia <=> ADP + Orthophosphate + L-Glutamine (R00253, EC 6.3.1.2). Catalysed by glutamine synthetase: glnA (HYI43_07425).
* L-Glutamine => Ammonia + L-Glutamate. L-Glutamine + H2O <=> L-Glutamate + Ammonia (R00256, EC 3.5.1.2, 6.3.5.5). Catalysed by carbamoyl-phosphate synthase large subunit: carB (HYI43_07955); carbamoyl-phosphate synthase small subunit: carA (HYI43_07960); phosphoribosylformylglycinamidine synthase subunit PurQ / glutaminase: purQ (HYI43_08865).
* L-Glutamine => Carbamoyl phosphate. 2 ATP + L-Glutamine + HCO3- + H2O <=> 2 ADP + Orthophosphate + L-Glutamate + Carbamoyl phosphate (R00575, EC 6.3.5.5). Catalysed by carbamoyl-phosphate synthase large subunit: carB; carbamoyl-phosphate synthase small subunit: carA.
* 2-Oxoglutaramate => 2-Oxoglutarate. 2-Oxoglutaramate + H2O <=> 2-Oxoglutarate + Ammonia (R00269, EC 3.5.1.3). Catalysed by omega-amidase: HYI43_04760.
* L-Glutamine => D-Glucosamine 6-phosphate. L-Glutamine + D-Fructose 6-phosphate <=> L-Glutamate + D-Glucosamine 6-phosphate (R00768, EC 2.6.1.16). Catalysed by glutamine---fructose-6-phosphate transaminase (isomerizing): glmS (HYI43_04185).
* L-Glutamine => 5-Phosphoribosylamine. 5-Phosphoribosylamine + Diphosphate + L-Glutamate <=> L-Glutamine + 5-Phospho-alpha-D-ribose 1-diphosphate + H2O (R01072, EC 2.4.2.14). Catalysed by amidophosphoribosyltransferase: HYI43_08855.
* (S)-1-Pyrroline-5-carboxylate <=> L-Glutamate. (S)-1-Pyrroline-5-carboxylate + NAD+ + 2 H2O <=> L-Glutamate + NADH + H+ (R00707, EC 1.2.1.88). Catalysed by 1-pyrroline-5-carboxylate dehydrogenase: pruA (HYI43_02335).
* (S)-1-Pyrroline-5-carboxylate <=> L-Glutamate. (S)-1-Pyrroline-5-carboxylate + NADP+ + 2 H2O <=> L-Glutamate + NADPH + H+ (R00708, EC 1.2.1.88). Catalysed by 1-pyrroline-5-carboxylate dehydrogenase: pruA.
* Pyruvate => L-Alanine. L-Alanine + NAD+ + H2O <=> Pyruvate + Ammonia + NADH + H+ (R00396, EC 1.4.1.1). Catalysed by alanine dehydrogenase: ald (HYI43_05630).
* 2-Oxosuccinamate => Oxaloacetate. 2-Oxosuccinamate + H2O <=> Oxaloacetate + Ammonia (R00348, EC 3.5.1.3). Catalysed by omega-amidase: HYI43_04760.
* L-Asparagine => L-Aspartate. L-Asparagine + H2O <=> L-Aspartate + Ammonia (R00485, EC 3.5.1.1). Catalysed by L-asparaginase: HYI43_06670.
* L-Aspartate => N6-(1,2-Dicarboxyethyl)-AMP. GTP + IMP + L-Aspartate <=> GDP + Orthophosphate + N6-(1,2-Dicarboxyethyl)-AMP (R01135, EC 6.3.4.4). Catalysed by adenylosuccinate synthase: HYI43_00080.
* N6-(1,2-Dicarboxyethyl)-AMP => Fumarate. N6-(1,2-Dicarboxyethyl)-AMP <=> Fumarate + AMP (R01083, EC 4.3.2.2). Catalysed by adenylosuccinate lyase: purB (HYI43_04915).
* L-Aspartate => N-Carbamoyl-L-aspartate. Carbamoyl phosphate + L-Aspartate <=> Orthophosphate + N-Carbamoyl-L-aspartate (R01397, EC 2.1.3.2). Catalysed by aspartate carbamoyltransferase catalytic subunit: HYI43_07970.
* L-Aspartate => N-(L-Arginino)succinate. ATP + L-Citrulline + L-Aspartate <=> AMP + Diphosphate + N-(L-Arginino)succinate (R01954, EC 6.3.4.5). Catalysed by argininosuccinate synthase: HYI43_09310.
* N-(L-Arginino)succinate => Fumarate. N-(L-Arginino)succinate <=> Fumarate + L-Arginine (R01086, EC 4.3.2.1). Catalysed by argininosuccinate lyase: argH (HYI43_09315).
